Organism: Zea mays
Source: MapMan bin assignment (PLAZA 5.0)

Genes assigned to this bin (2):
- LOC103639259 (egg cell-secreted protein 1.3)
- Zm00001eb139260

MapMan bin: Cell cycle organisation > germline development > gamete fusion > gamete interaction factor (EC1)
Identifier: 13.7.2.4
Parent bin: Cell cycle organisation > germline development > gamete fusion
